# Escherichia coli O157:H7 F8797

Carbohydrate-active enzymes of this genome, by CAZy family (locus or protein name [GenBank protein]).
Taxonomy ID: 83334
Lineage: cellular organisms; Bacteria; Pseudomonadati; Pseudomonadota; Gammaproteobacteria; Enterobacterales; Enterobacteriaceae; Escherichia; Escherichia coli
Glycoside Hydrolases (GH) in 54 proteins; GlycosylTransferases (GT) in 47 proteins; Carbohydrate Esterases (CE) in 5 proteins; Carbohydrate-Binding Modules (CBM) in 8 proteins

GH1 (2): E4U81_05735 [QKA62683.1]; E4U81_04700 [QKA62500.1]
GH2 (2): E4U81_22485 [QKA65645.1]; E4U81_03770 (EbgA) [QKA62340.1]
GH3 (2): E4U81_17290 (NagZ) [QKA64713.1]; E4U81_09140 (BglX) [QKA63303.1]
GH4 (3): E4U81_12805 [QKA63942.1]; E4U81_25850 (MelA) [QKA66243.1]; E4U81_00320 [QKA61694.1]
GH8 (1): E4U81_01420 (BcsZ) [QKA61899.1]
GH13 (5): E4U81_01180 (MalS) [QKA61854.1]; E4U81_15250 (fragment) [QKA64367.1]; E4U81_11635 (AmyA) [QKA63729.1]; E4U81_25220 (TreC) [QKA66130.1]; E4U81_15255 (fragment) [QKA64368.1]
GH23 (4): E4U81_16290 (EmtA) [QKA64535.1]; E4U81_24545 (SltY) [QKA66009.1]; E4U81_06560 (MltF) [QKA62822.1]; E4U81_04355 (MltC) [QKA66642.1]
GH23+CBM50+CBM50 (1): E4U81_23430 (MltD) [QKA65808.1]
GH24 (10): E4U81_13780 [QKA64113.1]; E4U81_09420 [QKA63352.1]; E4U81_06165 (fragment) [QKA62756.1]; E4U81_17070 [QKA64674.1]; E4U81_07895 [QKA63068.1]; E4U81_20250 [QKA65240.1]; E4U81_18830 [QKA64981.1]; E4U81_10670 [QKA63574.1]; E4U81_11255 [QKA63666.1]; E4U81_15815 [QKA64461.1]
GH25 (1): E4U81_09715 [QKA63405.1]
GH31 (2): E4U81_00755 (YicI) [QKA61773.1]; E4U81_27280 (YihQ) [QKA66500.1]
GH32 (1): E4U81_07515 [QKA63000.1]
GH37 (1): E4U81_01480 (TreF) [QKA61911.1]
GH63 (1): E4U81_03750 [QKA62336.1]
GH65 (1): E4U81_15215 (YcjT) [QKA64361.1]
GH73 (1): E4U81_17425 (FlgJ) [QKA64740.1]
GH77 (1): E4U81_02195 (MalQ) [QKA62045.1]
GH102 (1): E4U81_05245 (MltA) [QKA62593.1]
GH103 (1): E4U81_05810 [QKA62696.1]
GH104 (2): E4U81_09895 [QKA63439.1]; E4U81_16620 [QKA64596.1]
GH127 (1): E4U81_01150 [QKA61849.1]
GH186 (2): E4U81_17585 (MdoG) [QKA66778.1]; E4U81_14895 [QKA64301.1]
GHnc (4): E4U81_00535 (EtgA) [QKA61733.1]; E4U81_05025 [QKA62555.1]; E4U81_01185 [QKA61855.1]; E4U81_17345 (YceG) [QKA64724.1]
GT1 (1): E4U81_17860 [QKA64814.1]
GT2 (10): E4U81_08515 (ArnC) [QKA63187.1]; E4U81_00950 (WaaH) [QKA61811.1]; E4U81_10160 (WcaE) [QKA63484.1]; E4U81_17580 (MdoH) [QKA64769.1]; E4U81_01825 [QKA61973.1]; E4U81_18395 (PgaC) [QKA64904.1]; E4U81_10235 [QKA63498.1]; E4U81_10245 [QKA63500.1]; E4U81_10140 (WcaA) [QKA63480.1]; E4U81_01410 (BcsA) [QKA61897.1]
GT4 (6): E4U81_00910 [QKA61803.1]; E4U81_00885 [QKA61798.1]; E4U81_10260 [QKA63503.1]; E4U81_28495 [QKA66933.1]; E4U81_10215 (WcaL) [QKA63494.1]; E4U81_10185 (WcaI) [QKA63488.1]
GT5 (1): E4U81_02115 (GlgA) [QKA62029.1]
GT8 (2): E4U81_00905 [QKA61802.1]; E4U81_00895 (WaaO) [QKA61800.1]
GT9 (3): E4U81_00925 (RfaF) [QKA61806.1]; E4U81_00880 (RfaQ) [QKA61797.1]; E4U81_00920 (RfaC) [QKA61805.1]
GT19 (1): E4U81_23580 (LpxB) [QKA65832.1]
GT20 (1): E4U81_11975 (OtsA) [QKA63786.1]
GT26 (1): E4U81_27725 (RffM) [QKA66574.1]
GT28 (1): E4U81_24025 (MurG) [QKA65917.1]
GT30 (1): E4U81_00875 [QKA61796.1]
GT35 (2): E4U81_02190 (MalP) [QKA62044.1]; E4U81_02120 [QKA62030.1]
GT44 (3): E4U81_28330 (ToxB) [QKA66913.1]; E4U81_04245 [QKA62424.1]; E4U81_04240 (fragment) [QKA62423.1]
GT51 (4): E4U81_06755 (PbpC) [QKA62860.1]; E4U81_03110 (MtgA) [QKA62216.1]; E4U81_23740 (MrcB) [QKA65862.1]; E4U81_02295 (MrcA) [QKA62065.1]
GT56 (1): E4U81_27735 (RffT) [QKA66576.1]
GT83 (1): E4U81_08500 (ArnT) [QKA63184.1]
GT119 (2): E4U81_21095 (MrdB) [QKA65382.1]; E4U81_24030 (FtsW) [QKA65918.1]
GT120 (1): E4U81_27730 (WzyE) [QKA66575.1]
GT121 (1): E4U81_00915 (RfaL) [QKA61804.1]
GTnc (4): E4U81_10150 (WcaC) [QKA63482.1]; E4U81_21475 (NrfB) [QKA65453.1]; E4U81_20120 (Nleb2) [QKA65215.1]; E4U81_04260 (NleB) [QKA62426.1]
CE4+GH153 (1): E4U81_18390 (PgaB) [QKA64903.1]
CE8 (1): E4U81_20370 [QKA65261.1]
CE9 (2): E4U81_03480 (NagA) [QKA62284.1]; E4U81_20905 (NagA) [QKA65355.1]
CE11 (1): E4U81_23995 (LpxC) [QKA65911.1]
CBM34+GH13 (1): E4U81_22205 (MalZ) [QKA65592.1]
CBM48+GH13 (2): E4U81_02105 (GlgX) [QKA62027.1]; E4U81_02100 (GlgB) [QKA62026.1]
CBM50 (4): E4U81_05625 (NlpD) [QKA62662.1]; E4U81_06005 (KbP) [QKA62729.1]; E4U81_12170 (MepM) [QKA63822.1]; E4U81_04885 [QKA62533.1]